Pathway: Nucleotide excision repair - Brevundimonas vesicularis
KEGG pathway bvc03420
Organism: Brevundimonas vesicularis (Prokaryotes > Bacteria > Alphaproteobacteria > Brevundimonas)
Genes are placed on KEGG's reference pathway by orthology. The organism may not use every step.
Class: Genetic Information Processing > Replication and repair

Nucleotide excision repair (NER) is a mechanism to recognize and repair bulky DNA damage caused by compounds, environmental carcinogens, and exposure to UV-light. In humans hereditary defects in the NER pathway are linked to at least three diseases: xeroderma pigmentosum (XP), Cockayne syndrome (CS), and trichothiodystrophy (TTD). The repair of damaged DNA involves at least 30 polypeptides within two different sub-pathways of NER known as transcription-coupled repair (TCR-NER) and global genome repair (GGR-NER). TCR refers to the expedited repair of lesions located in the actively transcribed strand of genes by RNA polymerase II (RNAP II). In GGR-NER the first step of damage recognition involves XPC-hHR23B complex together with XPE complex (in prokaryotes, uvrAB complex). The following steps of GGR-NER and TCR-NER are similar.

## Genes
* mfd (CEP68_16060): transcription-repair coupling factor [K03723; EC 5.6.2.4]
* CEP68_12830: DEAD/DEAH box helicase [K03723; EC 5.6.2.4]
* CEP68_14045: excinuclease ABC subunit UvrA [K03701]
* CEP68_15540: excinuclease ABC subunit UvrA [K03701]
* CEP68_04175: excinuclease ABC subunit UvrB [K03702]
* CEP68_12420: excinuclease ABC subunit UvrC [K03703]
* CEP68_16250: DNA helicase II [K03657; EC 5.6.2.4]
* CEP68_08620: DNA polymerase I [K02335; EC 2.7.7.7]
* CEP68_14910: DNA ligase (NAD(+)) LigA [K01972; EC 6.5.1.2]
